One subsystem of ecModel (Yeast-Species-GEMs, ec_Komagataella_pastoris_GEM), a genome-scale metabolic model of Komagataella pastoris (genes given as their S. cerevisiae orthologs): 72 reactions and 28 genes.

reaction | equation | compartment | EC | gene rule | PMID
2,3-diketo-5-methylthio-1-phosphopentane degradation reaction (No1) | 5-(methylsulfanyl)-2,3-dioxopentyl phosphate + 3 H2O + 1.0684e-06 prot_P32626 + 1.0684e-06 prot_Q03677 → 4-methylthio-2-oxobutanoate + formate + 6 H+ + phosphate | cytoplasm | - | UTR4 [YEL038W] and ADI1 [YMR009W] | -
2-oxo-4-methyl-3-carboxypentanoate decarboxylation (No1) | (2S)-2-isopropyl-3-oxosuccinate + H+ + 2.2474e-07 prot_P38891 → 4-methyl-2-oxopentanoate + CO2 | cytoplasm | - | BAT1 [YHR208W] | -
leucine transaminase (reversible) (No1) | 4-methyl-2-oxopentanoate + L-glutamate + 2.584e-07 prot_P38891 → 2-oxoglutarate + L-leucine | cytoplasm | - | BAT1 [YHR208W] | -
aspartate transaminase (arm) | 2-oxoglutarate + L-aspartate → pmet_r_0216 | cytoplasm | - | AAT2 [YLR027C] or AAT1 [YKL106W] | -
aspartate transaminase (No1) | pmet_r_0216 + 5.2411e-07 prot_P23542 → L-glutamate + oxaloacetate | cytoplasm | - | AAT2 [YLR027C] | -
2-aminoadipate transaminase (arm) | 2-oxoadipic acid + L-glutamate → pmet_r_0018 | cytoplasm | - | YER152C or ARO8 [YGL202W] or BNA3 [YJL060W] | -
2-aminoadipate transaminase (No1) | pmet_r_0018 + 1.8038e-07 prot_P10356 → 2-oxoglutarate + L-2-aminoadipate | cytoplasm | - | YER152C | -
isoleucine transaminase (No1) | 2-oxoglutarate + L-isoleucine + 2.584e-07 prot_P38891 → (S)-3-methyl-2-oxopentanoate + L-glutamate | cytoplasm | - | BAT1 [YHR208W] | -
isoleucine transaminase (reversible) (No1) | (S)-3-methyl-2-oxopentanoate + L-glutamate + 2.584e-07 prot_P38891 → 2-oxoglutarate + L-isoleucine | cytoplasm | - | BAT1 [YHR208W] | -
L-erythro-4-hydroxyglutamate:2-oxoglutarate aminotransferase (No1) | 2-oxoglutarate + erythro-4-hydroxy-L-glutamic acid + 8.6266e-07 prot_P23542 → 4-hydroxy-2-oxoglutarate + L-glutamate | cytoplasm | - | AAT2 [YLR027C] | -
gamma-glutamylcysteine synthetase (No1) | ATP + L-cysteine + L-glutamate + 2.726e-08 prot_P32477 → ADP + H+ + L-gamma-glutamyl-L-cysteine + phosphate | cytoplasm | - | GSH1 [YJL101C] | -
glutathione synthetase (No1) | ATP + L-gamma-glutamyl-L-cysteine + L-glycine + 5.0505e-06 prot_Q08220 → ADP + glutathione + H+ + phosphate | cytoplasm | - | GSH2 [YOL049W] | -
tyrosine transaminase (No1) | 3-(4-hydroxyphenyl)pyruvate + L-glutamate + 2.3148e-07 prot_P53090 → 2-oxoglutarate + L-tyrosine | cytoplasm | - | ARO8 [YGL202W] | -
leucine transaminase (No1) | 2-oxoglutarate + L-leucine + 3.0933e-07 prot_P38891 → 4-methyl-2-oxopentanoate + L-glutamate | cytoplasm | - | BAT1 [YHR208W] | -
aspartate transaminase (reversible) (arm) | L-glutamate + oxaloacetate → pmet_r_0216_REV | cytoplasm | - | AAT2 [YLR027C] or AAT1 [YKL106W] | -
aspartate transaminase (reversible) (No1) | 4.1459e-07 prot_P23542 + pmet_r_0216_REV → 2-oxoglutarate + L-aspartate | cytoplasm | - | AAT2 [YLR027C] | -
phenylalanine transaminase (No1) | 2-oxoglutarate + L-phenylalanine + 2.3148e-07 prot_P53090 → keto-phenylpyruvate + L-glutamate | cytoplasm | - | ARO8 [YGL202W] | -
phenylalanine transaminase (reversible) (No1) | keto-phenylpyruvate + L-glutamate + 2.3148e-07 prot_P53090 → 2-oxoglutarate + L-phenylalanine | cytoplasm | - | ARO8 [YGL202W] | -
tryptophan transaminase (No1) | 2-oxoglutarate + L-tryptophan + 7.9365e-07 prot_P53090 → indole-3-pyruvate + L-glutamate | cytoplasm | - | ARO8 [YGL202W] | -
valine transaminase (reversible) (No1) | 3-methyl-2-oxobutanoate + L-glutamate + 2.584e-07 prot_P38891 → 2-oxoglutarate + L-valine | cytoplasm | - | BAT1 [YHR208W] | -
valine transaminase (No1) | 2-oxoglutarate + L-valine + 2.2474e-07 prot_P38891 → 3-methyl-2-oxobutanoate + L-glutamate | cytoplasm | - | BAT1 [YHR208W] | -
2-aminoadipate transaminase (reversible) (arm) | 2-oxoglutarate + L-2-aminoadipate → pmet_r_0018_REV | cytoplasm | - | YER152C or ARO8 [YGL202W] or BNA3 [YJL060W] | -
2-aminoadipate transaminase (reversible) (No1) | 9.992e-07 prot_P10356 + pmet_r_0018_REV → 2-oxoadipic acid + L-glutamate | cytoplasm | - | YER152C | -
2-aminoadipate transaminase (reversible) (No2) | 9.992e-07 prot_P53090 + pmet_r_0018_REV → 2-oxoadipic acid + L-glutamate | cytoplasm | - | ARO8 [YGL202W] | -
2-aminoadipate transaminase (reversible) (No3) | 3.6216e-05 prot_P47039 + pmet_r_0018_REV → 2-oxoadipic acid + L-glutamate | cytoplasm | - | BNA3 [YJL060W] | -
tyrosine transaminase (reversible) (No1) | 2-oxoglutarate + L-tyrosine + 5.5556e-07 prot_P53090 → 3-(4-hydroxyphenyl)pyruvate + L-glutamate | cytoplasm | - | ARO8 [YGL202W] | -
aspartate kinase (No1) | ATP + L-aspartate + 1.1338e-06 prot_P10869 → 4-phospho-L-aspartate + ADP | cytoplasm | - | HOM3 [YER052C] | -
aspartate-semialdehyde dehydrogenase (No1) | 4-phospho-L-aspartate + H+ + NADPH + 8.4175e-07 prot_P13663 → L-aspartate 4-semialdehyde + NADP(+) + phosphate | cytoplasm | - | HOM2 [YDR158W] | -
homoserine dehydrogenase (NADH) (No1) | H+ + L-aspartate 4-semialdehyde + NADH + 1.2302e-05 prot_P31116 → L-homoserine + NAD | cytoplasm | - | HOM6 [YJR139C] | -
homoserine O-trans-acetylase (No1) | acetyl-CoA + L-homoserine + 2.2769e-06 prot_P08465 → CoA + O-acetyl-L-homoserine | cytoplasm | - | MET2 [YNL277W] | -
cystathionine gamma-synthase (No1) | L-cysteine + O-acetyl-L-homoserine + 2.2957e-06 prot_Q04533 → acetate + H+ + L-cystathionine | cytoplasm | - | YML082W | -
cystathionine b-lyase (No1) | H2O + L-cystathionine + 6.132e-06 prot_P53101 → ammonium + L-homocysteine + pyruvate | cytoplasm | - | STR3 [YGL184C] | -
5-methyltetrahydropteroyltriglutamate-homocysteine S-methyltransferase (No1) | 5-methyltetrahydropteroyltri-L-glutamic acid + L-homocysteine + 0.00061728 prot_P05694 → L-methionine + tetrahydropteroyltri-L-glutamic acid | cytoplasm | - | MET6 [YER091C] | -
methionine adenosyltransferase (No1) | ATP + H2O + L-methionine + 3.7037e-05 prot_P19358 → diphosphate + phosphate + S-adenosyl-L-methionine | cytoplasm | - | SAM2 [YDR502C] | -
adenosylmethionine decarboxylase (No1) | H+ + S-adenosyl-L-methionine + 0.0001634 prot_P21182 → CO2 + S-adenosylmethioninamine | cytoplasm | - | SPE2 [YOL052C] | -
spermidine synthase (No1) | putrescine + S-adenosylmethioninamine + 1.2237e-05 prot_Q12074 → 5'-S-methyl-5'-thioadenosine + H+ + spermidine | cytoplasm | - | SPE3 [YPR069C] | -
5'-methylthioadenosine phosphorylase (No1) | 5'-S-methyl-5'-thioadenosine + phosphate + 0.0010684 prot_Q07938 → adenine + S-methyl-5-thio-alpha-D-ribose 1-phosphate | cytoplasm | - | MEU1 [YLR017W] | -
homocysteine S-methyltransferase (No1) | L-homocysteine + S-adenosyl-L-methionine + 0.00073099 prot_Q08985 → H+ + L-methionine + S-adenosyl-L-homocysteine | cytoplasm | - | SAM4 [YPL273W] | -
adenosylhomocysteinase (No1) | H2O + S-adenosyl-L-homocysteine + 0.00035162 prot_P39954 → adenosine + L-homocysteine | cytoplasm | - | SAH1 [YER043C] | -
cystathionine beta-synthase (No1) | L-homocysteine + L-serine + 7.1225e-06 prot_P32582 → H2O + L-cystathionine | cytoplasm | - | CYS4 [YGR155W] | -
cystathionine g-lyase (No1) | H2O + L-cystathionine + 3.7037e-05 prot_P31373 → 2-oxobutanoate + ammonium + L-cysteine | cytoplasm | - | CYS3 [YAL012W] | -
L-Cysteine:oxygen oxidoreductase | L-cysteine + oxygen → H+ + 3-sulfino-L-alanine | cytoplasm | 1.13.11.20 | PAS_chr2-2_0322 | -
O-succinylhomoserine lyase (L-cysteine) (arm) | L-cysteine + O-succinyl-L-homoserine → pmet_r_0815 | cytoplasm | - | YML082W or CYS3 [YAL012W] | -
O-succinylhomoserine lyase (L-cysteine) (No1) | 2.2957e-06 prot_Q04533 + pmet_r_0815 → H+ + L-cystathionine + succinate | cytoplasm | - | YML082W | -
O-succinylhomoserine lyase (L-cysteine) (reversible) (arm) | H+ + L-cystathionine + succinate → pmet_r_0815_REV | cytoplasm | - | YML082W or CYS3 [YAL012W] | -
O-succinylhomoserine lyase (L-cysteine) (reversible) (No1) | 2.2957e-06 prot_Q04533 + pmet_r_0815_REV → L-cysteine + O-succinyl-L-homoserine | cytoplasm | - | YML082W | -
O-succinylhomoserine lyase (L-cysteine) (reversible) (No2) | 3.7037e-05 prot_P31373 + pmet_r_0815_REV → L-cysteine + O-succinyl-L-homoserine | cytoplasm | - | CYS3 [YAL012W] | -
O-succinylhomoserine lyase (L-cysteine) (No2) | 0.00041459 prot_P31373 + pmet_r_0815 → H+ + L-cystathionine + succinate | cytoplasm | - | CYS3 [YAL012W] | -
methionine synthase (No1) | 5-methyltetrahydrofolate + L-homocysteine + 0.00061728 prot_P05694 → H+ + L-methionine + THF | cytoplasm | - | MET6 [YER091C] | -
O-acetylhomoserine (thiol)-lyase (No1) | methanethiol + O-acetyl-L-homoserine + 1.2801e-07 prot_P06106 → acetate + H+ + L-methionine | cytoplasm | - | MET17 [YLR303W] | -
O-acetylhomoserine (thiol)-lyase (No1) | hydrogen sulfide + O-acetyl-L-homoserine + 2.3148e-05 prot_P06106 → acetate + H+ + L-homocysteine | cytoplasm | - | MET17 [YLR303W] | -
homoserine dehydrogenase (NADP) (No1) | H+ + L-aspartate 4-semialdehyde + NADPH + 1.2302e-05 prot_P31116 → L-homoserine + NADP(+) | cytoplasm | - | HOM6 [YJR139C] | -
aspartate transaminase (reversible) (No2) | 4.1459e-07 prot_Q01802 + pmet_r_0216_REV → 2-oxoglutarate + L-aspartate | cytoplasm | - | AAT1 [YKL106W] | -
2-aminoadipate transaminase (No2) | pmet_r_0018 + 2.3148e-07 prot_P53090 → 2-oxoglutarate + L-2-aminoadipate | cytoplasm | - | ARO8 [YGL202W] | -
2-aminoadipate transaminase (No3) | pmet_r_0018 + 1.8038e-07 prot_P47039 → 2-oxoglutarate + L-2-aminoadipate | cytoplasm | - | BNA3 [YJL060W] | -
aspartate transaminase (No2) | pmet_r_0216 + 5.2411e-07 prot_Q01802 → L-glutamate + oxaloacetate | cytoplasm | - | AAT1 [YKL106W] | -
2-oxo-4-methyl-3-carboxypentanoate decarboxylation (No1) | (2S)-2-isopropyl-3-oxosuccinate [mitochondrion] + H+ [mitochondrion] + 2.2474e-07 prot_P38891 [cytoplasm] → 4-methyl-2-oxopentanoate [mitochondrion] + CO2 [mitochondrion] | several | - | BAT1 [YHR208W] | -
leucine transaminase (reversible) (No1) | 4-methyl-2-oxopentanoate [mitochondrion] + L-glutamate [mitochondrion] + 2.584e-07 prot_P38891 [cytoplasm] → 2-oxoglutarate [mitochondrion] + L-leucine [mitochondrion] | several | - | BAT1 [YHR208W] | -
isoleucine transaminase (No1) | 2-oxoglutarate [mitochondrion] + L-isoleucine [mitochondrion] + 2.584e-07 prot_P38891 [cytoplasm] → (S)-3-methyl-2-oxopentanoate [mitochondrion] + L-glutamate [mitochondrion] | several | - | BAT1 [YHR208W] | -
isoleucine transaminase (reversible) (No1) | (S)-3-methyl-2-oxopentanoate [mitochondrion] + L-glutamate [mitochondrion] + 2.584e-07 prot_P38891 [cytoplasm] → 2-oxoglutarate [mitochondrion] + L-isoleucine [mitochondrion] | several | - | BAT1 [YHR208W] | -
L-erythro-4-hydroxyglutamate:2-oxoglutarate aminotransferase (No1) | 2-oxoglutarate [mitochondrion] + erythro-4-hydroxy-L-glutamic acid [mitochondrion] + 8.6266e-07 prot_Q01802 [cytoplasm] → 4-hydroxy-2-oxoglutarate [mitochondrion] + L-glutamate [mitochondrion] | several | - | AAT1 [YKL106W] | -
aspartate transaminase (No1) | L-glutamate [mitochondrion] + oxaloacetate [mitochondrion] + 4.1459e-07 prot_Q01802 [cytoplasm] → 2-oxoglutarate [mitochondrion] + L-aspartate [mitochondrion] | several | - | AAT1 [YKL106W] | -
leucine transaminase (No1) | 2-oxoglutarate [mitochondrion] + L-leucine [mitochondrion] + 3.0933e-07 prot_P38891 [cytoplasm] → 4-methyl-2-oxopentanoate [mitochondrion] + L-glutamate [mitochondrion] | several | - | BAT1 [YHR208W] | -
valine transaminase, mitochondiral (reversible) (No1) | 3-methyl-2-oxobutanoate [mitochondrion] + L-glutamate [mitochondrion] + 2.584e-07 prot_P38891 [cytoplasm] → 2-oxoglutarate [mitochondrion] + L-valine [mitochondrion] | several | - | BAT1 [YHR208W] | -
valine transaminase, mitochondiral (No1) | 2-oxoglutarate [mitochondrion] + L-valine [mitochondrion] + 2.2474e-07 prot_P38891 [cytoplasm] → 3-methyl-2-oxobutanoate [mitochondrion] + L-glutamate [mitochondrion] | several | - | BAT1 [YHR208W] | -
cysteine synthase (No1) | hydrogen sulfide + O-acetyl-L-serine + 1.1973e-06 prot_P06106 → acetate + H+ + L-cysteine | cytoplasm | - | MET17 [YLR303W] | -
aspartate transaminase (No1) | 2-oxoglutarate [peroxisome] + L-aspartate [peroxisome] + 5.2411e-07 prot_P23542 [cytoplasm] → L-glutamate [peroxisome] + oxaloacetate [peroxisome] | several | - | AAT2 [YLR027C] | -
tyrosine transaminase (No1) | 3-(4-hydroxyphenyl)pyruvate [peroxisome] + L-glutamate [peroxisome] + 4.1459e-07 prot_P23542 [cytoplasm] → 2-oxoglutarate [peroxisome] + L-tyrosine [peroxisome] | several | - | AAT2 [YLR027C] | -
L-erythro-4-hydroxyglutamate:2-oxoglutarate aminotransferase (No1) | 2-oxoglutarate [peroxisome] + erythro-4-hydroxy-L-glutamic acid [peroxisome] + 8.6266e-07 prot_P23542 [cytoplasm] → 4-hydroxy-2-oxoglutarate [peroxisome] + L-glutamate [peroxisome] | several | - | AAT2 [YLR027C] | -
aspartate transaminase (reversible) (No1) | L-glutamate [peroxisome] + oxaloacetate [peroxisome] + 4.1459e-07 prot_P23542 [cytoplasm] → 2-oxoglutarate [peroxisome] + L-aspartate [peroxisome] | several | - | AAT2 [YLR027C] | -
malate dehydrogenase (No1) | (S)-malate [mitochondrion] + NAD [mitochondrion] + 2.4345e-07 prot_P17505 [cytoplasm] → H+ [mitochondrion] + NADH [mitochondrion] + oxaloacetate [mitochondrion] | several | - | MDH1 [YKL085W] | -
malate dehydrogenase (reversible) (No1) | H+ [mitochondrion] + NADH [mitochondrion] + oxaloacetate [mitochondrion] + 2.2844e-09 prot_P17505 [cytoplasm] → (S)-malate [mitochondrion] + NAD [mitochondrion] | several | - | MDH1 [YKL085W] | -

Genes: PAS_chr2-2_0322, UTR4, ADI1, YER152C, ARO8, BNA3, BAT1, MEU1, MET6, SAH1, SPE2, HOM3, AAT2, AAT1, HOM2, STR3, CYS4, CYS3, YML082W, MET17, GSH1, GSH2, SAM4, HOM6, MET2, MDH1, SAM2, SPE3

Subsystem: Cysteine and methionine metabolism